Organism: Paracoccus denitrificans PD1222, genome GCF_000203895.1 (Alphaproteobacteria); 7 of 7 orthologous groups of one pathway present.

- SsuD, Pyrimidine monooxygenase RutA (COG2141; EC 1.14.99.46): PDEN_RS00980 (WP_011746550.1, 362 aa), PDEN_RS01060 (WP_011746567.1, 360 aa), PDEN_RS01090 (WP_011746573.1, 306 aa), PDEN_RS01105 (WP_049792344.1, 339 aa), PDEN_RS01585 (WP_041530047.1, 339 aa), PDEN_RS02000 (WP_011746750.1, 328 aa), PDEN_RS04165 (WP_011747178.1, 1541 aa), PDEN_RS05555 (WP_011747448.1, 333 aa), PDEN_RS15035 (WP_011749284.1, 394 aa), PDEN_RS17475 (WP_011749772.1, 433 aa), PDEN_RS20465 (WP_011750340.1, 445 aa), PDEN_RS24385 (WP_011751120.1, 341 aa), PDEN_RS24900 (WP_011751225.1, 442 aa), PDEN_RS24930 (WP_011751231.1, 368 aa), PDEN_RS25460 (WP_011751343.1, 450 aa)
- PncA, Ureidoacrylate amidohydrolase (COG1335; EC 3.5.1.110): PDEN_RS04230 (WP_011747191.1, 198 aa), PDEN_RS08030 (WP_011747933.1, 203 aa), PDEN_RS17365 (WP_011749750.1, 229 aa), PDEN_RS21690 (WP_041530469.1, 240 aa)
- RidA, Enamine deaminase RidA (COG0251; EC 3.5.99.10): PDEN_RS00065 (WP_011746362.1, 124 aa), PDEN_RS13620 (WP_011749011.1, 146 aa), PDEN_RS15210 (WP_011749319.1, 132 aa), PDEN_RS16940 (WP_011749670.1, 140 aa), PDEN_RS17120 (WP_011749704.1, 138 aa), PDEN_RS19455 (WP_011750143.1, 116 aa), PDEN_RS25310 (WP_041530842.1, 131 aa)
- NfnB, Malonic semialdehyde reductase (COG0778; EC 1.1.1.298): PDEN_RS10805 (WP_011748462.1, 188 aa), PDEN_RS12560 (WP_011748807.1, 207 aa), PDEN_RS25745 (WP_011750424.1, 259 aa)
- YdfG, 3-hydroxy acid dehydrogenase (COG4221; 1.1.1.298;EC 1.1.1.381): PDEN_RS10715 (WP_011748444.1, 243 aa), PDEN_RS13710 (WP_011749029.1, 245 aa), PDEN_RS18440 (WP_041530387.1, 217 aa)
- RutF, NADH-flavin reductase (COG1853; EC 1.5.1.42): PDEN_RS01085 (WP_011746572.1, 180 aa), PDEN_RS05275 (WP_011747391.1, 180 aa), PDEN_RS13385 (WP_011748969.1, 181 aa), PDEN_RS17955 (WP_041530375.1, 198 aa), PDEN_RS26730 (WP_011746549.1, 176 aa), PDEN_RS27450 (WP_011746566.1, 126 aa)
- UraA, Xanthine/uracil permease (COG2233): PDEN_RS03350 (WP_011747019.1, 443 aa), PDEN_RS06305 (WP_011747600.1, 496 aa), PDEN_RS19490 (WP_011750150.1, 493 aa), PDEN_RS23365 (WP_041530711.1, 425 aa)

Pathway or system: Pyrimidine degradation.
